Phenylacetate degradation in Caldanaerobius fijiensis DSM 17918

Class: Aromatic compound metabolism. Proteins placed by automatic annotation (unreviewed entries).

Member: phenylacetate--CoA ligase (EC 6.2.1.30). Genes: SAMN02746089_00249 (A0A1M4T9D3), SAMN02746089_00252 (A0A1M4T9U8)
  2-phenylacetate + ATP + CoA = phenylacetyl-CoA + AMP + diphosphate [RHEA:20956]
